Pathway: Biotin metabolism - Chlorobium phaeovibrioides
KEGG pathway pvi00780
Organism: Chlorobium phaeovibrioides (Prokaryotes > Bacteria > Chlorobiota > Chlorobium)
Projected from a reference pathway through KEGG orthologs, so not all of it need apply to this organism.
Class: Metabolism > Metabolism of cofactors and vitamins

[Biotin biosynthesis, pimeloyl-ACP/CoA => biotin (module M00123, complete in this genome)]
(1) Pimeloyl-[acyl-carrier protein] => 8-Amino-7-oxononanoate. Pimeloyl-[acyl-carrier protein] + L-Alanine <=> 8-Amino-7-oxononanoate + Acyl-carrier protein + CO2 (R10124, EC 2.3.1.47). Catalysed by 8-amino-7-oxononanoate synthase: Cvib_1710.
(2) New starting compound: Pimeloyl-CoA => 8-Amino-7-oxononanoate. Pimeloyl-CoA + L-Alanine <=> 8-Amino-7-oxononanoate + CoA + CO2 (R03210, EC 2.3.1.47). Catalysed by 8-amino-7-oxononanoate synthase: Cvib_1710.
(3) 8-Amino-7-oxononanoate => 7,8-Diaminononanoate. S-Adenosyl-L-methionine + 8-Amino-7-oxononanoate <=> S-Adenosyl-4-methylthio-2-oxobutanoate + 7,8-Diaminononanoate (R03231, EC 2.6.1.62). Catalysed by adenosylmethionine---8-amino-7-oxononanoate aminotransferase: Cvib_1706.
(4) 7,8-Diaminononanoate => Dethiobiotin. ATP + 7,8-Diaminononanoate + CO2 <=> ADP + Orthophosphate + Dethiobiotin (R03182, EC 6.3.3.3). Catalysed by dethiobiotin synthetase: Cvib_1707.
(5) Dethiobiotin => Biotin. Dethiobiotin + Sulfur donor + 2 S-Adenosyl-L-methionine + 2 e- + 2 H+ <=> Biotin + 2 L-Methionine + 2 5'-Deoxyadenosine (R01078, EC 2.8.1.6). Catalysed by biotin synthase: Cvib_1711.

[Pimeloyl-ACP biosynthesis, BioC-BioH pathway, malonyl-ACP => pimeloyl-ACP (module M00572, partly present)]
(1) Malonyl-[acyl-carrier protein] => Malonyl-[acp] methyl ester. S-Adenosyl-L-methionine + Malonyl-[acyl-carrier protein] <=> S-Adenosyl-L-homocysteine + Malonyl-[acp] methyl ester (R09543, EC 2.1.1.197). Catalysed by malonyl-CoA O-methyltransferase: Cvib_1708.
(2) Malonyl-[acp] methyl ester => 3-Ketoglutaryl-[acp] methyl ester. Malonyl-[acp] methyl ester + Malonyl-[acyl-carrier protein] <=> 3-Ketoglutaryl-[acp] methyl ester + CO2 + Acyl-carrier protein (R10115, EC 2.3.1.179). Catalysed by 3-oxoacyl-[acyl-carrier-protein] synthase II: Cvib_0196.
(3) 3-Ketoglutaryl-[acp] methyl ester => 3-Hydroxyglutaryl-[acp] methyl ester. 3-Ketoglutaryl-[acp] methyl ester + NADPH + H+ <=> 3-Hydroxyglutaryl-[acp] methyl ester + NADP+ (R10116, EC 1.1.1.100). Catalysed by 3-oxoacyl-[acyl-carrier protein] reductase: Cvib_0198.
(4) 3-Hydroxyglutaryl-[acp] methyl ester => Enoylglutaryl-[acp] methyl ester. Reaction R10117. No gene is listed for this step.
(5) Enoylglutaryl-[acp] methyl ester => Glutaryl-[acp] methyl ester. Enoylglutaryl-[acp] methyl ester + NADPH + H+ <=> Glutaryl-[acp] methyl ester + NADP+ (R10118, EC 1.3.1.10). Catalysed by enoyl-[acyl-carrier protein] reductase I: Cvib_0506.
(6) Glutaryl-[acp] methyl ester => 3-Ketopimeloyl-[acp] methyl ester. Glutaryl-[acp] methyl ester + Malonyl-[acyl-carrier protein] <=> 3-Ketopimeloyl-[acp] methyl ester + CO2 + Acyl-carrier protein (R10119, EC 2.3.1.179). Catalysed by 3-oxoacyl-[acyl-carrier-protein] synthase II: Cvib_0196.
(7) 3-Ketopimeloyl-[acp] methyl ester => 3-Hydroxypimeloyl-[acp] methyl ester. 3-Ketopimeloyl-[acp] methyl ester + NADPH + H+ <=> 3-Hydroxypimeloyl-[acp] methyl ester + NADP+ (R10120, EC 1.1.1.100). Catalysed by 3-oxoacyl-[acyl-carrier protein] reductase: Cvib_0198.
(8) 3-Hydroxypimeloyl-[acp] methyl ester => Enoylpimeloyl-[acp] methyl ester. Reaction R10121. No gene is listed for this step.
(9) Enoylpimeloyl-[acp] methyl ester => Pimeloyl-[acyl-carrier protein] methyl ester. Enoylpimeloyl-[acp] methyl ester + NADPH + H+ <=> Pimeloyl-[acyl-carrier protein] methyl ester + NADP+ (R10122, EC 1.3.1.10). Catalysed by enoyl-[acyl-carrier protein] reductase I: Cvib_0506.
(10) Pimeloyl-[acyl-carrier protein] methyl ester => Pimeloyl-[acyl-carrier protein]. Pimeloyl-[acyl-carrier protein] methyl ester + H2O <=> Pimeloyl-[acyl-carrier protein] + Methanol (R09725, EC 3.1.1.85). Catalysed by pimeloyl-[acyl-carrier protein] methyl ester esterase: Cvib_1709.

[Further reactions]
  8-Amino-7-(carboxyamino)nonanoate => Dethiobiotin. 8-Amino-7-(carboxyamino)nonanoate + ATP <=> Dethiobiotin + ADP + Orthophosphate (R12934, EC 6.3.3.3). Catalysed by dethiobiotin synthetase: Cvib_1707.
  Biotin => Biotinyl-5'-AMP. ATP + Biotin <=> Diphosphate + Biotinyl-5'-AMP (R01074, EC 6.3.4.15). Catalysed by BirA family transcriptional regulator, biotin operon repressor / biotin---[acetyl-CoA-carboxylase] ligase: Cvib_1712.
  Biotinyl-5'-AMP => Holo-[carboxylase]. Biotinyl-5'-AMP + Apo-[carboxylase] <=> AMP + Holo-[carboxylase] (R05145, EC 6.3.4.15). Catalysed by BirA family transcriptional regulator, biotin operon repressor / biotin---[acetyl-CoA-carboxylase] ligase: Cvib_1712.

[Other genes on the map]
  Cvib_0322: 8-amino-7-oxononanoate synthase [K00654; EC 2.3.1.50]

[Modules complete in this genome]
  Biotin biosynthesis, pimeloyl-ACP/CoA => biotin (M00123)
